# Cell wall organisation > lignin > monolignol biosynthesis > caffeoyl shikimate esterase (CSE)

Organism: Oryza sativa Japonica Group
Source: MapMan bin assignment (MapMan store resource 541)

Genes assigned to this bin (1):
- LOC4328684 (caffeoylshikimate esterase)

Identifier: 21.6.1.3
Parent bin: Cell wall organisation > lignin > monolignol biosynthesis
